# Streptomycin biosynthesis - Rickettsia prowazekii Dachau
KEGG pathway rpz00521
Organism: Rickettsia prowazekii Dachau (Prokaryotes > Bacteria > Alphaproteobacteria > Rickettsia)
Projected from a reference pathway through KEGG orthologs, so not all of it need apply to this organism.
Class: Metabolism > Biosynthesis of other secondary metabolites

Streptomycin is an aminocyclitol-aminoglycoside antibiotic produced by Streptomyces griseus. Streptomycin consists of aminocyclitol (streptidine), 6-deoxyhexose (streptose), and N-methyl-L-glucosamine moieties, which are formed by independent biosynthetic pathways. All of the moieties are derived from D-glucose. The streptidine moiety is synthesized via myo-inositol, which is then oxidized at C-1 and transaminated to give scyllo-inosamine. After phosphorylation, the compound is transamidinated by arginine. The same procedure is repeated at the C-3 position. The streptose moiety is made from D-glucose via a dTDP-glucose pathway. The exact biosynthetic route for the N-methyl-L-glucosamine moiety is unknown, though the biosynthetic gene cluster have been proposed.

## Reactions
dTDP-4-dehydro-beta-L-rhamnose => dTDP-L-rhamnose. dTDP-L-rhamnose + NADP+ <=> dTDP-4-dehydro-beta-L-rhamnose + NADPH + H+ (R02777, EC 1.1.1.133). Catalysed by dTDP-4-dehydrorhamnose reductase: MA3_01630.
1D-myo-Inositol 3-phosphate => myo-Inositol. 1D-myo-Inositol 3-phosphate + H2O <=> myo-Inositol + Orthophosphate (R01187, EC 3.1.3.25). Catalysed by myo-inositol-1(or 4)-monophosphatase: MA3_01175.

## Compounds on the reference map, across all species
D-Glucose; D-Glucose 6-phosphate; D-Glucose 1-phosphate; myo-Inositol; Streptomycin; dTDP-4-dehydro-beta-L-rhamnose; 2,4,6/3,5-Pentahydroxycyclohexanone; dTDP-glucose; Streptidine 6-phosphate; Streptomycin 6-phosphate; 1-Amino-1-deoxy-scyllo-inositol; Dihydrostreptomycin 6-phosphate; 1-Amino-1-deoxy-scyllo-inositol 4-phosphate; 1-Guanidino-1-deoxy-scyllo-inositol 4-phosphate; 1D-1-Guanidino-3-amino-1,3-dideoxy-scyllo-inositol; dTDP-L-rhamnose; dTDP-L-dihydrostreptose; 1D-myo-Inositol 3-phosphate; 1-Guanidino-1-deoxy-scyllo-inositol; 1D-1-Guanidino-1-deoxy-3-dehydro-scyllo-inositol; O-(1->4)-alpha-L-Dihydrostreptosyl-streptidine 6-phosphate; NDP-N-methyl-L-glucosamine; N1-Amidinostreptamine 6-phosphate; dTDP-4-oxo-6-deoxy-D-glucose

## Drugs
Streptomycin (INN)
